MapMan bin: Protein homeostasis > ubiquitin-proteasome system > ubiquitin-fold protein conjugation > SUMO conjugation (sumoylation) > ubiquitin-fold protein (SUMO)
Species: Solanum tuberosum
Database: MapMan bin assignment (PLAZA 5.0)
Identifier: 19.2.2.2.1
Parent bin: Protein homeostasis > ubiquitin-proteasome system > ubiquitin-fold protein conjugation > SUMO conjugation (sumoylation)

Genes assigned to this bin (8):
PGSC0003DMG400010378 PGSC0003DMG400013899 PGSC0003DMG400031298 LOC102593982 LOC102602813 PGSC0003DMG400031297 LOC102578468 PGSC0003DMG400030378
